One subsystem of EMBL GEMs Caballeronia telluris, a genome-scale metabolic model of Caballeronia telluris: 3 reactions and 13 genes.
The model file names no subsystems; reactions are grouped by the subsystem or pathway that their identifiers have in BiGG, VMH, KEGG or MetaCyc, so a group may be only a fragment of its pathway.

- ATP [cytosol] + H2O [cytosol] + L-Arginine [extracellular space] → ADP [cytosol] + L-Arginine [cytosol] + H+ [cytosol] + Phosphate [cytosol]. L-arginine transport via ABC system (EC 3.6.3.21), encoded by WP_087629043.1 and WP_087629044.1 and WP_087629045.1 and WP_087631185.1.
- ATP [cytosol] + H2O [cytosol] + L-Lysine [extracellular space] → ADP [cytosol] + H+ [cytosol] + L-Lysine [cytosol] + Phosphate [cytosol]. L-lysine transport via ABC system (EC 3.6.3.21), encoded by WP_087629043.1 and WP_087629044.1 and WP_087629045.1 and WP_087631185.1.
- ATP [cytosol] + H2O [cytosol] + L-Threonine [extracellular space] → ADP [cytosol] + H+ [cytosol] + Phosphate [cytosol] + L-Threonine [cytosol]. L-threonine transport via ABC system, encoded by (WP_087629802.1 and WP_087630828.1 and WP_087630829.1 and WP_087630831.1 and WP_087632015.1) or (WP_087630830.1 and WP_087630831.1 and WP_087632016.1 and WP_087633246.1 and WP_087633656.1).

Genes: WP_087629043.1, WP_087629044.1, WP_087629045.1, WP_087631185.1, WP_087629802.1, WP_087630828.1, WP_087630829.1, WP_087630831.1, WP_087632015.1, WP_087630830.1, WP_087632016.1, WP_087633246.1, WP_087633656.1

Subsystem: ATP-driven transport